L-threonine degradation via oxydo-reductase pathway in Empedobacter falsenii

Class: Amino-acid degradation. Proteins placed by automatic annotation (unreviewed entries).

Sub-pathway: glycine from L-threonine
Step 2 of 2: glycine C-acetyltransferase (EC 2.3.1.29). Genes: kbl (FH779_05920, A0A376G4Y0)
  glycine + acetyl-CoA = (2S)-2-amino-3-oxobutanoate + CoA [RHEA:20736]
